Organism: Salvia bowleyana
Source: MapMan bin assignment (PLAZA 5.0)

Genes assigned to this bin (2):
- SalBow5G5202
- SalBow3G4261

MapMan bin: Protein biosynthesis > translation initiation > Pre-Initiation Complex (PIC) module > eIF1 PIC assembly factor activity > assembly factor (eIF1A)
Identifier: 17.4.1.1.2
Parent bin: Protein biosynthesis > translation initiation > Pre-Initiation Complex (PIC) module > eIF1 PIC assembly factor activity
